UMP biosynthesis via salvage pathway in Radiobacillus deserti

Class: Pyrimidine metabolism. Proteins placed by automatic annotation (unreviewed entries).

Sub-pathway: UMP from uracil
Step 1 of 1: uracil phosphoribosyltransferase (EC 2.4.2.9). Genes: upp (FN924_16700, A0A516KJV3)
  UMP + diphosphate = 5-phospho-alpha-D-ribose 1-diphosphate + uracil [RHEA:13017]

Sub-pathway: UMP from uridine
Step 1 of 1: uridine/cytidine kinase (EC 2.7.1.48). Genes: udk (FN924_11140, A0A516KH10)
  uridine + ATP = UMP + ADP + H(+) [RHEA:16825]
  cytidine + ATP = CMP + ADP + H(+) [RHEA:24674]
